A KEGG organism pathway
Organism: Terrabacter sp. C0L_2 (Prokaryotes > Bacteria > Actinomycetota > Terrabacter)
The steps and any description are KEGG's general ones. This genome's genes are matched to them by orthology.

## Genes
  U5C87_01040: CaiB/BaiF CoA-transferase family protein [K01796; EC 5.1.99.4]
  U5C87_15180: acyl-CoA dehydrogenase [K00232; EC 1.3.3.6]
  U5C87_10530: long-chain-fatty-acid--CoA ligase [K01897; EC 6.2.1.3]
  U5C87_16570: AMP-dependent synthetase/ligase [K01897; EC 6.2.1.3]
  U5C87_18615: AMP-dependent synthetase/ligase [K01897; EC 6.2.1.3]
  U5C87_19650: long-chain fatty acid--CoA ligase [K01897; EC 6.2.1.3]
  nudC (U5C87_20535): NAD(+) diphosphatase [K03426; EC 3.6.1.22]
  U5C87_21525: alanine--glyoxylate aminotransferase family protein [K00830; EC 2.6.1.44, 2.6.1.45, 2.6.1.51]
  U5C87_08405: NADP-dependent isocitrate dehydrogenase [K00031; EC 1.1.1.42]
  U5C87_09495: hydroxymethylglutaryl-CoA lyase [K01640; EC 4.1.3.4]
  U5C87_06530: catalase [K03781; EC 1.11.1.6]
  U5C87_02045: superoxide dismutase [K04564; EC 1.15.1.1]

This pathway is Peroxisome - Terrabacter sp. C0L_2.
KEGG pathway ted04146
Class: Cellular Processes > Transport and catabolism
